Organism: Psilocybe cf. subviscida. Proteins placed by automatic annotation (unreviewed entries).

Sub-pathway: L-tryptophan from chorismate
Step 4 of 5: indole-3-glycerol-phosphate synthase (EC 4.1.1.48); phosphoribosylanthranilate isomerase (EC 5.3.1.24); anthranilate synthase (EC 4.1.3.27). Genes: D9619_001705 (A0A8H5F397)
  1-(2-carboxyphenylamino)-1-deoxy-D-ribulose 5-phosphate + H(+) = (1S,2R)-1-C-(indol-3-yl)glycerol 3-phosphate + CO2 + H2O [RHEA:23476]
  N-(5-phospho-beta-D-ribosyl)anthranilate = 1-(2-carboxyphenylamino)-1-deoxy-D-ribulose 5-phosphate [RHEA:21540]
  chorismate + L-glutamine = anthranilate + pyruvate + L-glutamate + H(+) [RHEA:21732]
Step 5 of 5: tryptophan synthase (EC 4.2.1.20). Genes: D9619_005390 (A0A8H5BWC1)
  (1S,2R)-1-C-(indol-3-yl)glycerol 3-phosphate + L-serine = D-glyceraldehyde 3-phosphate + L-tryptophan + H2O [RHEA:10532]

Not placed at a step:
Other members. Genes: D9619_006010 (A0A8H5BYX5)

Pathway: L-tryptophan biosynthesis (amino-acid biosynthesis) in Psilocybe cf. subviscida.
